A KEGG organism pathway
Organism: Acidiphilium multivorum (Prokaryotes > Bacteria > Alphaproteobacteria > Acidiphilium)
Derived from the reference map by orthology, which does not show that the pathway is active here.
Only part of this genome's gene assignments is listed here.

Reaction sequence 1 (genes listed for only part of it)
1) GTP => Formamidopyrimidine nucleoside triphosphate. GTP + H2O <=> Formamidopyrimidine nucleoside triphosphate (R00428, EC 3.5.4.16). Catalysed by GTP cyclohydrolase IA: folE (ACMV_29860).
2) Formamidopyrimidine nucleoside triphosphate => 2,5-Diaminopyrimidine nucleoside triphosphate. Formamidopyrimidine nucleoside triphosphate + H2O <=> 2,5-Diaminopyrimidine nucleoside triphosphate + Formate (R05046, EC 3.5.4.16). Catalysed by GTP cyclohydrolase IA: folE.
3) 2,5-Diaminopyrimidine nucleoside triphosphate <=> 2,5-Diamino-6-(5'-triphosphoryl-3',4'-trihydroxy-2'-oxopentyl)-amino-4-oxopyrimidine (R05048, EC 3.5.4.16). Catalysed by GTP cyclohydrolase IA: folE.
4) 2,5-Diamino-6-(5'-triphosphoryl-3',4'-trihydroxy-2'-oxopentyl)-amino-4-oxopyrimidine => 7,8-Dihydroneopterin 3'-triphosphate. 7,8-Dihydroneopterin 3'-triphosphate + H2O <=> 2,5-Diamino-6-(5'-triphosphoryl-3',4'-trihydroxy-2'-oxopentyl)-amino-4-oxopyrimidine (R04639, EC 3.5.4.16). Catalysed by GTP cyclohydrolase IA: folE.
5) 7,8-Dihydroneopterin 3'-triphosphate => 6-Carboxy-5,6,7,8-tetrahydropterin. 7,8-Dihydroneopterin 3'-triphosphate + H2O <=> 6-Carboxy-5,6,7,8-tetrahydropterin + Acetaldehyde + Triphosphate (R09959, EC 4.1.2.50). Catalysed by 6-pyruvoyltetrahydropterin/6-carboxytetrahydropterin synthase: ACMV_30860.
6) 6-Carboxy-5,6,7,8-tetrahydropterin => 7-Carboxy-7-carbaguanine. Reaction R10002.
7) 7-Carboxy-7-carbaguanine => 7-Cyano-7-carbaguanine. 2 ATP + Ammonia + 7-Carboxy-7-carbaguanine <=> 2 AMP + 2 Diphosphate + 7-Cyano-7-carbaguanine (R09978, EC 6.3.4.20). Catalysed by 7-cyano-7-deazaguanine synthase: queC (ACMV_24200).
8) 7-Cyano-7-carbaguanine => 7-Aminomethyl-7-carbaguanine. 7-Aminomethyl-7-carbaguanine + 2 NADP+ <=> 7-Cyano-7-carbaguanine + 2 NADPH + 2 H+ (R07605, EC 1.7.1.13). Catalysed by 7-cyano-7-deazaguanine reductase: queF (ACMV_13880).

Reaction sequence 2
1) GTP => (8S)-3',8-Cyclo-7,8-dihydroguanosine 5'-triphosphate. GTP + S-Adenosyl-L-methionine + Reduced acceptor <=> (8S)-3',8-Cyclo-7,8-dihydroguanosine 5'-triphosphate + 5'-Deoxyadenosine + L-Methionine + Acceptor (R09394, EC 4.1.99.22). Catalysed by GTP 3',8-cyclase: moaA (ACMV_16510).
2) (8S)-3',8-Cyclo-7,8-dihydroguanosine 5'-triphosphate => Precursor Z. (8S)-3',8-Cyclo-7,8-dihydroguanosine 5'-triphosphate + H2O <=> Precursor Z + Diphosphate (R11372, EC 4.6.1.17). Catalysed by cyclic pyranopterin monophosphate synthase: moaC (ACMV_12720).
3) Precursor Z => Molybdopterin. Precursor Z + 2 Thiocarboxy-[sulfur-carrier protein] <=> Molybdopterin + 2 Sulfur-carrier protein (R09395, EC 2.8.1.12). Catalysed by molybdopterin synthase catalytic subunit: moaE (ACMV_20700).
4) Molybdopterin => Adenylated molybdopterin. ATP + Molybdopterin <=> Diphosphate + Adenylated molybdopterin (R09726, EC 2.7.7.75). Catalysed by molybdopterin adenylyltransferase: moaB (ACMV_31370).
5) Adenylated molybdopterin => Molybdoenzyme molybdenum cofactor. Adenylated molybdopterin + Molybdate <=> Molybdoenzyme molybdenum cofactor + AMP + H2O (R09735, EC 2.10.1.1). Catalysed by molybdopterin molybdotransferase: moeA (ACMV_12710).

Reaction sequence 3 (genes listed for only part of it)
1) GTP => Formamidopyrimidine nucleoside triphosphate. Reaction R00428 (folE), as in step 1 of reaction sequence 1.
2) Formamidopyrimidine nucleoside triphosphate => 2,5-Diaminopyrimidine nucleoside triphosphate. Reaction R05046 (folE), as in step 2 of reaction sequence 1.
3) 2,5-Diaminopyrimidine nucleoside triphosphate => 2,5-Diamino-6-(5'-triphosphoryl-3',4'-trihydroxy-2'-oxopentyl)-amino-4-oxopyrimidine. Reaction R05048 (folE), as in step 3 of reaction sequence 1.
4) 2,5-Diamino-6-(5'-triphosphoryl-3',4'-trihydroxy-2'-oxopentyl)-amino-4-oxopyrimidine => 7,8-Dihydroneopterin 3'-triphosphate. Reaction R04639 (folE), as in step 4 of reaction sequence 1.
5) 7,8-Dihydroneopterin 3'-triphosphate => Dihydroneopterin phosphate. Reaction R04638.
6) Dihydroneopterin phosphate => 7,8-Dihydroneopterin. Reaction R04621.
7) 7,8-Dihydroneopterin => 6-(Hydroxymethyl)-7,8-dihydropterin. 7,8-Dihydroneopterin <=> Glycolaldehyde + 6-(Hydroxymethyl)-7,8-dihydropterin (R03504, EC 4.1.2.25). Catalysed by 7,8-dihydroneopterin aldolase/epimerase/oxygenase: ACMV_27980.
8) 6-(Hydroxymethyl)-7,8-dihydropterin => 6-Hydroxymethyl-7,8-dihydropterin diphosphate. ATP + 6-(Hydroxymethyl)-7,8-dihydropterin <=> AMP + 6-Hydroxymethyl-7,8-dihydropterin diphosphate (R03503, EC 2.7.6.3). Catalysed by 2-amino-4-hydroxy-6-hydroxymethyldihydropteridine diphosphokinase: folK (ACMV_06030).
9) From the product of step 7: 6-(Hydroxymethyl)-7,8-dihydropterin => Dihydropteroate. 6-(Hydroxymethyl)-7,8-dihydropterin + 4-Aminobenzoate <=> Dihydropteroate + H2O (R03066, EC 2.5.1.15). Catalysed by dihydropteroate synthase: folP (ACMV_10970).
10) From the product of step 8: 6-Hydroxymethyl-7,8-dihydropterin diphosphate => Dihydropteroate. 6-Hydroxymethyl-7,8-dihydropterin diphosphate + 4-Aminobenzoate <=> Diphosphate + Dihydropteroate (R03067, EC 2.5.1.15). Catalysed by dihydropteroate synthase: folP.
11) Dihydropteroate => Dihydrofolate. ATP + Dihydropteroate + L-Glutamate <=> ADP + Orthophosphate + Dihydrofolate (R02237, EC 6.3.2.12, 6.3.2.17). Catalysed by dihydrofolate synthase / folylpolyglutamate synthase: fgs (ACMV_10690).
12) Dihydrofolate <=> Tetrahydrofolate. Reaction R00936 or R00939.

Further reactions
* GTP => 2,5-Diamino-6-(5-phospho-D-ribosylamino)pyrimidin-4(3H)-one. GTP + 4 H2O <=> Formate + 2,5-Diamino-6-(5-phospho-D-ribosylamino)pyrimidin-4(3H)-one + 2 Orthophosphate (R00425, EC 3.5.4.25). Catalysed by GTP cyclohydrolase II: ribA (ACMV_31530); 3,4-dihydroxy 2-butanone 4-phosphate synthase / GTP cyclohydrolase II: ribBA (ACMV_23640).
* 7,8-Dihydroneopterin 3'-triphosphate => 6-Pyruvoyltetrahydropterin. 7,8-Dihydroneopterin 3'-triphosphate <=> 6-Pyruvoyltetrahydropterin + Triphosphate (R04286, EC 4.2.3.12). Catalysed by 6-pyruvoyltetrahydropterin/6-carboxytetrahydropterin synthase: ACMV_30860.
* 7,8-Dihydroneopterin => 7,8-Dihydroxanthopterin. 7,8-Dihydroneopterin + Oxygen <=> 7,8-Dihydroxanthopterin + Formate + Glycolaldehyde (R11037, EC 1.13.11.81). Catalysed by 7,8-dihydroneopterin aldolase/epimerase/oxygenase: ACMV_27980.
* 7,8-Dihydroneopterin <=> 7,8-Dihydromonapterin (R11073, EC 5.1.99.8). Catalysed by 7,8-dihydroneopterin aldolase/epimerase/oxygenase: ACMV_27980.
* Tetrahydrofolate <=> THF-L-glutamate. ATP + Tetrahydrofolate + L-Glutamate <=> ADP + Orthophosphate + THF-L-glutamate (R00942, EC 6.3.2.17). Catalysed by dihydrofolate synthase / folylpolyglutamate synthase: fgs.
* 4a-Hydroxytetrahydrobiopterin => Dihydrobiopterin. 4a-Hydroxytetrahydrobiopterin <=> Dihydrobiopterin + H2O (R04734, EC 4.2.1.96). Catalysed by 4a-hydroxytetrahydrobiopterin dehydratase: ACMV_11020.
* Molybdoenzyme molybdenum cofactor => Guanylyl molybdenum cofactor. Molybdoenzyme molybdenum cofactor + GTP <=> Guanylyl molybdenum cofactor + Diphosphate (R11581, EC 2.7.7.77). Catalysed by molybdenum cofactor guanylyltransferase: mobA (ACMV_17630).
* THF-polyglutamate <=> THF-polyglutamate. ATP + THF-polyglutamate(n) + L-Glutamate <=> ADP + Orthophosphate + THF-polyglutamate(n+1) (R04241, EC 6.3.2.17). Catalysed by dihydrofolate synthase / folylpolyglutamate synthase: fgs.

This pathway is Folate biosynthesis - Acidiphilium multivorum.
KEGG pathway amv00790
Class: Metabolism > Metabolism of cofactors and vitamins

Modules complete in this genome
* Molybdenum cofactor biosynthesis, GTP => molybdenum cofactor (M00880)
* PreQ1 biosynthesis, GTP => 7-Aminomethyl-7-deazaguanine (M00988)
